Coenzyme A biosynthesis in Micromonospora echinofusca

Class: Cofactor biosynthesis. Proteins placed by automatic annotation (unreviewed entries).

Sub-pathway: CoA from (R)-pantothenate
Step 1 of 5: pantothenate kinase (EC 2.7.1.33). Genes: coaX (GA0070610_6066, A0A1C5GIN0)
  (R)-pantothenate + ATP = (R)-4'-phosphopantothenate + ADP + H(+) [RHEA:16373]
Step 3 of 5: phosphopantothenoylcysteine decarboxylase (EC 4.1.1.36); phosphopantothenate--cysteine ligase (CTP) (EC 6.3.2.5). Genes: coaBC (GA0070610_3483, A0A1C5GBB4)
  N-[(R)-4-phosphopantothenoyl]-L-cysteine + H(+) = (R)-4'-phosphopantetheine + CO2 [RHEA:16793]
  (R)-4'-phosphopantothenate + L-cysteine + CTP = N-[(R)-4-phosphopantothenoyl]-L-cysteine + CMP + diphosphate + H(+) [RHEA:19397]
Step 4 of 5: pantetheine-phosphate adenylyltransferase (EC 2.7.7.3). Genes: coaD (GA0070610_4216, A0A1C5GDK4)
  (R)-4'-phosphopantetheine + ATP + H(+) = 3'-dephospho-CoA + diphosphate [RHEA:19801]
Step 5 of 5: dephospho-CoA kinase (EC 2.7.1.24). Genes: coaE (GA0070610_1501, A0A1C5G6B1)
  3'-dephospho-CoA + ATP = ADP + CoA + H(+) [RHEA:18245]
